Tetrahydrofolate biosynthesis in Herminiimonas fonticola

Class: Cofactor biosynthesis. Proteins placed by automatic annotation (unreviewed entries).

Sub-pathway: 7,8-dihydrofolate from 2-amino-4-hydroxy-6-hydroxymethyl-7,8-dihydropteridine diphosphate and 4-aminobenzoate
Step 1 of 2: dihydropteroate synthase (EC 2.5.1.15). Genes: EV677_2113 (A0A4R6G6F2)
  (7,8-dihydropterin-6-yl)methyl diphosphate + 4-aminobenzoate = 7,8-dihydropteroate + diphosphate [RHEA:19949]
Step 2 of 2: tetrahydrofolate synthase (EC 6.3.2.17); dihydrofolate synthase (EC 6.3.2.12). Genes: EV677_2153 (A0A4R6G7V2)
  (6S)-5,6,7,8-tetrahydrofolyl-(gamma-L-Glu)(n) + L-glutamate + ATP = (6S)-5,6,7,8-tetrahydrofolyl-(gamma-L-Glu)(n+1) + ADP + phosphate + H(+) [RHEA:10580]
  7,8-dihydropteroate + L-glutamate + ATP = 7,8-dihydrofolate + ADP + phosphate + H(+) [RHEA:23584]
  (6R)-5,10-methylenetetrahydrofolyl-(gamma-L-Glu)(n) + L-glutamate + ATP = (6R)-5,10-methylenetetrahydrofolyl-(gamma-L-Glu)(n+1) + ADP + phosphate + H(+) [RHEA:51912]
  10-formyltetrahydrofolyl-(gamma-L-Glu)(n) + L-glutamate + ATP = 10-formyltetrahydrofolyl-(gamma-L-Glu)(n+1) + ADP + phosphate + H(+) [RHEA:51904]

Sub-pathway: 5,6,7,8-tetrahydrofolate from 7,8-dihydrofolate
Step 1 of 1: dihydrofolate reductase (EC 1.5.1.3). Genes: EV677_1207 (A0A4R6GKD2)
  (6S)-5,6,7,8-tetrahydrofolate + NADP(+) = 7,8-dihydrofolate + NADPH + H(+) [RHEA:15009]

Not placed at a step:
Other members. Genes: EV677_0932 (A0A4V3BWC3)
